# Cell cycle organisation > DNA replication > endoreduplication

Organism: Brassica rapa
Source: MapMan bin assignment (PLAZA 5.0)

Cell cycle organisation > DNA replication > endoreduplication > somatic DNA topoisomerase VI complex (2):
- BraA05t21683Z
- BraA10t45327Z

Identifier: 13.2.6
Parent bin: Cell cycle organisation > DNA replication
Child terms with annotated genes: Cell cycle organisation > DNA replication > endoreduplication > somatic DNA topoisomerase VI complex (2)
